Pathway: Ribosome - Mycolicibacterium poriferae
KEGG pathway mpof03010
Organism: Mycolicibacterium poriferae (Prokaryotes > Bacteria > Actinomycetota > Mycolicibacterium)
Genes are placed on KEGG's reference pathway by orthology. The organism may not use every step.
Class: Genetic Information Processing > Translation

## Genes
* rpsA (MPOR_31740): 30S ribosomal protein S1 [K02945]
* rpsB (MPOR_25390): 30S ribosomal protein S2 [K02967]
* rpsC (MPOR_15950): 30S ribosomal protein S3 [K02982]
* rpsD (MPOR_16810): 30S ribosomal protein S4 [K02986]
* rpsE (MPOR_16290): 30S ribosomal protein S5 [K02988]
* rpsF (MPOR_05240): 30S ribosomal protein S6 [K02990]
* rpsG (MPOR_15640): 30S ribosomal protein S7 [K02992]
* rpsH (MPOR_16260): 30S ribosomal protein S8 [K02994]
* MPOR_17230: hypothetical protein [K02996]
* rpsJ (MPOR_15880): 30S ribosomal protein S10 [K02946]
* rpsK (MPOR_16800): 30S ribosomal protein S11 [K02948]
* rpsL (MPOR_15630): 30S ribosomal protein S12 [K02950]
* rpsM (MPOR_16790): 30S ribosomal protein S13 [K02952]
* rpsN (MPOR_01200): 30S ribosomal protein S14 [K02954]
* rpsZ (MPOR_16250): 30S ribosomal protein S14 type Z [K02954]
* rpsO (MPOR_26630): 30S ribosomal protein S15 [K02956]
* MPOR_25170: hypothetical protein [K02959]
* rpsQ (MPOR_15980): 30S ribosomal protein S17 [K02961]
* rpsR2_1 (MPOR_01210): 30S ribosomal protein S18 2 [K02963]
* rpsR2_2 (MPOR_05220): 30S ribosomal protein S18 2 [K02963]
* rpsS (MPOR_15930): 30S ribosomal protein S19 [K02965]
* rpsT (MPOR_40700): 30S ribosomal protein S20 [K02968]
* rplA (MPOR_15120): 50S ribosomal protein L1 [K02863]
* rplB (MPOR_15920): 50S ribosomal protein L2 [K02886]
* rplC (MPOR_15890): 50S ribosomal protein L3 [K02906]
* rplD (MPOR_15900): 50S ribosomal protein L4 [K02926]
* rplE (MPOR_16240): 50S ribosomal protein L5 [K02931]
* rplF (MPOR_16270): 50S ribosomal protein L6 [K02933]
* rplL (MPOR_15290): 50S ribosomal protein L7/L12 [K02935]
* rplI (MPOR_05210): 50S ribosomal protein L9 [K02939]
* rplJ (MPOR_15280): 50S ribosomal protein L10 [K02864]
* rplK (MPOR_15110): 50S ribosomal protein L11 [K02867]
* rplM (MPOR_17220): 50S ribosomal protein L13 [K02871]
* rplN (MPOR_16220): 50S ribosomal protein L14 [K02874]
* rplO (MPOR_16310): 50S ribosomal protein L15 [K02876]
* rplP (MPOR_15960): 50S ribosomal protein L16 [K02878]
* rplQ (MPOR_16830): 50S ribosomal protein L17 [K02879]
* rplR (MPOR_16280): 50S ribosomal protein L18 [K02881]
* rplS (MPOR_25220): 50S ribosomal protein L19 [K02884]
* rplT (MPOR_31940): 50S ribosomal protein L20 [K02887]
* rplU (MPOR_41030): 50S ribosomal protein L21 [K02888]
* rplV (MPOR_15940): 50S ribosomal protein L22 [K02890]
* rplW (MPOR_15910): 50S ribosomal protein L23 [K02892]
* rplX (MPOR_16230): 50S ribosomal protein L24 [K02895]
* rplY (MPOR_49260): 50S ribosomal protein L25 [K02897]
* rpmA (MPOR_41020): 50S ribosomal protein L27 [K02899]
* rpmB2 (MPOR_01180): 50S ribosomal protein L28-2 [K02902]
* MPOR_24830: 50S ribosomal protein L28 [K02902]
* rpmC (MPOR_15970): 50S ribosomal protein L29 [K02904]
* rpmD (MPOR_16300): 50S ribosomal protein L30 [K02907]
* rpmE_1 (MPOR_44340): 50S ribosomal protein L31 [K02909]
* rpmE_2 (MPOR_54300): 50S ribosomal protein L31 [K02909]
* rpmF (MPOR_49800): 50S ribosomal protein L32 [K02911]
* rpmG1 (MPOR_01190): 50S ribosomal protein L33 1 [K02913]
* rpmG2 (MPOR_15050): 50S ribosomal protein L33 2 [K02913]
* rpmH (MPOR_05630): 50S ribosomal protein L34 [K02914]
* rpmI (MPOR_31930): 50S ribosomal protein L35 [K02916]
* MPOR_r00060: 16S ribosomal RNA [K01977]
* MPOR_r00010: 16S ribosomal RNA [K01977]
* MPOR_r00050: 23S ribosomal RNA [K01980]
* MPOR_r00020: 23S ribosomal RNA [K01980]
* MPOR_r00040: 5S ribosomal RNA [K01985]
* MPOR_r00030: 5S ribosomal RNA [K01985]
